Organism: Varroa destructor. Proteins placed by automatic annotation (unreviewed entries).

Sub-pathway: S-adenosyl-L-methionine from L-methionine
Step 1 of 1: methionine adenosyltransferase (EC 2.5.1.6). Genes: LOC111245346 (A0A7M7JAZ1), LOC111246868 (A0A7M7JJ29), LOC111247823 (A0A7M7JNX8)
  L-methionine + ATP + H2O = S-adenosyl-L-methionine + phosphate + diphosphate [RHEA:21080]

Pathway: S-adenosyl-L-methionine biosynthesis (amino-acid biosynthesis) in Varroa destructor.
